L-leucine biosynthesis in Fluviibacter phosphoraccumulans

Class: Amino-acid biosynthesis. Proteins placed by automatic annotation (unreviewed entries).

Sub-pathway: L-leucine from 3-methyl-2-oxobutanoate
Step 1 of 4: 2-isopropylmalate synthase (EC 2.3.3.13). Genes: leuA (ICHIAU1_01030, A0A679I7K9)
  3-methyl-2-oxobutanoate + acetyl-CoA + H2O = (2S)-2-isopropylmalate + CoA + H(+) [RHEA:21524]
Step 2 of 4: 3-isopropylmalate dehydratase (EC 4.2.1.33). Genes: leuD (ICHIAU1_15860, A0A679HT95), leuC (ICHIAU1_15850, A0A7R6QXM9)
  (2R,3S)-3-isopropylmalate = (2S)-2-isopropylmalate [RHEA:32287]
Step 3 of 4: 3-isopropylmalate dehydrogenase (EC 1.1.1.85). Genes: leuB (ICHIAU1_15870, A0A7R6R7E6)
  (2R,3S)-3-isopropylmalate + NAD(+) = 4-methyl-2-oxopentanoate + CO2 + NADH [RHEA:32271]
Step 4 of 4: branched-chain-amino-acid transaminase (EC 2.6.1.42). Genes: ilvE (ICHIAU1_00910, A0A679IC24)
  L-valine + 2-oxoglutarate = 3-methyl-2-oxobutanoate + L-glutamate [RHEA:24813]
  L-leucine + 2-oxoglutarate = 4-methyl-2-oxopentanoate + L-glutamate [RHEA:18321]
  L-isoleucine + 2-oxoglutarate = (S)-3-methyl-2-oxopentanoate + L-glutamate [RHEA:24801]
